Pyrimidine metabolism - Mycolicibacterium aurum
KEGG pathway mauu00240
Organism: Mycolicibacterium aurum (Prokaryotes > Bacteria > Actinomycetota > Mycolicibacterium)
Projected from a reference pathway through KEGG orthologs, so not all of it need apply to this organism.
Class: Metabolism > Nucleotide metabolism

[Pyrimidine deoxyribonucleotide biosynthesis, UDP => dTTP (module M00938, complete in this genome)]
1) UDP => dUDP. dUDP + Thioredoxin disulfide + H2O <=> Thioredoxin + UDP (R02018, EC 1.17.4.1). Catalysed by ribonucleoside-diphosphate reductase alpha chain: nrdE (NCTC10437_01897); ribonucleoside-diphosphate reductase beta chain: nrdF (NCTC10437_01910), NCTC10437_03350.
2) dUDP <=> dUTP. ATP + dUDP <=> ADP + dUTP (R02331, EC 2.7.4.6). Catalysed by nucleoside-diphosphate kinase: ndkA (NCTC10437_03727).
3) dUTP => dUMP. dUTP + H2O <=> dUMP + Diphosphate (R02100, EC 3.6.1.23). Catalysed by dUTP diphosphatase: dut (NCTC10437_02290).
4) dUMP => dTMP. dUMP + 5,10-Methylenetetrahydrofolate <=> Dihydrofolate + dTMP (R02101, EC 2.1.1.45). Catalysed by thymidylate synthase: thyA (NCTC10437_02220). Alternatively: 5,10-Methylenetetrahydrofolate + dUMP + NADPH + H+ <=> Tetrahydrofolate + dTMP + NADP+ (R06613, EC 2.1.1.148). Catalysed by thymidylate synthase (FAD): thyX (NCTC10437_02225).
5) dTMP => dTDP. ATP + dTMP <=> ADP + dTDP (R02094, EC 2.7.4.9). Catalysed by dTMP kinase: tmk (NCTC10437_01457).
6) dTDP <=> dTTP. ATP + dTDP <=> ADP + dTTP (R02093, EC 2.7.4.6). Catalysed by nucleoside-diphosphate kinase: ndkA.

[Pyrimidine ribonucleotide biosynthesis, UMP => UDP/UTP,CDP/CTP (module M00052, complete in this genome)]
1) UMP <=> UDP. ATP + UMP <=> ADP + UDP (R00158, EC 2.7.4.22). Catalysed by uridylate kinase: pyrH (NCTC10437_02078).
2) UDP <=> UTP. ATP + UDP <=> ADP + UTP (R00156, EC 2.7.4.6). Catalysed by nucleoside-diphosphate kinase: ndkA.
3) UTP => CTP. ATP + UTP + Ammonia <=> ADP + Orthophosphate + CTP (R00571, EC 6.3.4.2). Catalysed by CTP synthase: pyrG (NCTC10437_03130). Alternatively: ATP + UTP + L-Glutamine + H2O <=> ADP + Orthophosphate + CTP + L-Glutamate (R00573, EC 6.3.4.2). Catalysed by CTP synthase: pyrG.
4) CTP <=> CDP. ATP + CDP <=> ADP + CTP (R00570, EC 2.7.4.6). Catalysed by nucleoside-diphosphate kinase: ndkA.

[Deoxyribonucleotide biosynthesis, ADP/GDP/CDP/UDP => dATP/dGTP/dCTP/dUTP (module M00053, complete in this genome)]
1) ADP => dADP. dADP + Thioredoxin disulfide + H2O <=> Thioredoxin + ADP (R02017, EC 1.17.4.1). Catalysed by ribonucleoside-diphosphate reductase alpha chain: nrdE; ribonucleoside-diphosphate reductase beta chain: nrdF, NCTC10437_03350.
2) dADP => dATP. ATP + dADP <=> ADP + dATP (R01137, EC 2.7.4.6). Catalysed by nucleoside-diphosphate kinase: ndkA.
3) New starting compound: GDP => dGDP. dGDP + Thioredoxin disulfide + H2O <=> GDP + Thioredoxin (R02019, EC 1.17.4.1). Catalysed by ribonucleoside-diphosphate reductase alpha chain: nrdE; ribonucleoside-diphosphate reductase beta chain: nrdF, NCTC10437_03350.
4) dGDP => dGTP. ATP + dGDP <=> ADP + dGTP (R01857, EC 2.7.4.6). Catalysed by nucleoside-diphosphate kinase: ndkA.
5) New starting compound: CDP => dCDP. dCDP + Thioredoxin disulfide + H2O <=> Thioredoxin + CDP (R02024, EC 1.17.4.1). Catalysed by ribonucleoside-diphosphate reductase alpha chain: nrdE; ribonucleoside-diphosphate reductase beta chain: nrdF, NCTC10437_03350.
6) dCDP <=> dCTP. ATP + dCDP <=> ADP + dCTP (R02326, EC 2.7.4.6). Catalysed by nucleoside-diphosphate kinase: ndkA.
7) New starting compound: UDP => dUDP. Reaction R02018 (nrdE, nrdF, NCTC10437_03350), as in step 1 of module M00938.
8) dUDP <=> dUTP. Reaction R02331 (ndkA), as in step 2 of module M00938.

[De novo pyrimidine biosynthesis, glutamine (+ PRPP) => UMP (module M00051, partly present)]
1) L-Glutamine => Carbamoyl phosphate. 2 ATP + L-Glutamine + HCO3- + H2O <=> 2 ADP + Orthophosphate + L-Glutamate + Carbamoyl phosphate (R00575, EC 6.3.5.5). Catalysed by carbamoyl-phosphate synthase large subunit: carB (NCTC10437_02505); carbamoyl-phosphate synthase small subunit: carA (NCTC10437_02504).
2) Carbamoyl phosphate => N-Carbamoyl-L-aspartate. Carbamoyl phosphate + L-Aspartate <=> Orthophosphate + N-Carbamoyl-L-aspartate (R01397, EC 2.1.3.2). Catalysed by aspartate carbamoyltransferase catalytic subunit: pyrB (NCTC10437_02501).
3) N-Carbamoyl-L-aspartate <=> (S)-Dihydroorotate. (S)-Dihydroorotate + H2O <=> N-Carbamoyl-L-aspartate (R01993, EC 3.5.2.3). Catalysed by dihydroorotase: pyrC (NCTC10437_02502).
4) (S)-Dihydroorotate <=> Orotate. (S)-Dihydroorotate + Quinone <=> Orotate + Hydroquinone (R01868, EC 1.3.5.2). Catalysed by dihydroorotate dehydrogenase: pyrD (NCTC10437_03378).
5) Orotate + 5-Phospho-alpha-D-ribose 1-diphosphate <=> Orotidine 5'-phosphate. Orotidine 5'-phosphate + Diphosphate <=> Orotate + 5-Phospho-alpha-D-ribose 1-diphosphate (R01870, EC 2.4.2.10). Catalysed by orotate phosphoribosyltransferase: pyrE (NCTC10437_05503).
6) Orotidine 5'-phosphate => UMP. Orotidine 5'-phosphate <=> UMP + CO2 (R00965, EC 4.1.1.23). Catalysed by orotidine-5'-phosphate decarboxylase: NCTC10437_02506.

[Further reactions]
* 3-Oxopropanoate => 3-Hydroxypropanoate. 3-Hydroxypropanoate + NADP+ <=> 3-Oxopropanoate + NADPH + H+ (R09289, EC 1.1.1.-). Catalysed by 3-hydroxypropanoate dehydrogenase: rutE (NCTC10437_01569).
* Uracil => UMP. UMP + Diphosphate <=> Uracil + 5-Phospho-alpha-D-ribose 1-diphosphate (R00966, EC 2.4.2.9). Catalysed by uracil phosphoribosyltransferase: upp_1 (NCTC10437_01309), upp_2 (NCTC10437_02841); pyrimidine operon attenuation protein / uracil phosphoribosyltransferase: pyrR (NCTC10437_02500).
* UMP => Uridine. UMP + H2O <=> Uridine + Orthophosphate (R00963, EC 3.1.3.5). Catalysed by 5'-nucleotidase: nagD_2 (NCTC10437_02048).
* dUMP => dUDP. ATP + dUMP <=> ADP + dUDP (R02098, EC 2.7.4.9). Catalysed by dTMP kinase: tmk.
* dUMP => Deoxyuridine. dUMP + H2O <=> Deoxyuridine + Orthophosphate (R02102, EC 3.1.3.5). Catalysed by 5'-nucleotidase: nagD_2.
* Deoxyuridine <=> Uracil. Deoxyuridine + Orthophosphate <=> Uracil + 2-Deoxy-D-ribose 1-phosphate (R02484, EC 2.4.2.4). Catalysed by thymidine phosphorylase: deoA (NCTC10437_01302).
* dTMP => Thymidine. dTMP + H2O <=> Thymidine + Orthophosphate (R01569, EC 3.1.3.5). Catalysed by 5'-nucleotidase: nagD_2.
* Thymidine <=> Thymine + 2-Deoxy-D-ribose 1-phosphate. Thymidine + Orthophosphate <=> Thymine + 2-Deoxy-D-ribose 1-phosphate (R01570, EC 2.4.2.4). Catalysed by thymidine phosphorylase: deoA.
* dTTP => dTMP. dTTP + H2O <=> dTMP + Diphosphate (R11323, EC 3.6.1.9, 3.6.1.-). Catalysed by nucleoside triphosphate diphosphatase: mazG (NCTC10437_04497); nucleoside triphosphate pyrophosphatase: maf (NCTC10437_01390).
* UTP => UMP. UTP + H2O <=> UMP + Diphosphate (R00662, EC 3.6.1.9, 3.6.1.-). Catalysed by nucleoside triphosphate diphosphatase: mazG; nucleoside triphosphate pyrophosphatase: maf.
* CTP => CMP. CTP + H2O <=> CMP + Diphosphate (R00515, EC 3.6.1.9, 3.6.1.-). Catalysed by nucleoside triphosphate diphosphatase: mazG; nucleoside triphosphate pyrophosphatase: maf.
* Cytosine => Uracil. Cytosine + H2O <=> Uracil + Ammonia (R00974, EC 3.5.4.1). Catalysed by cytosine/creatinine deaminase: tadA_1 (NCTC10437_03802).
* CMP => Cytidine. CMP + H2O <=> Cytidine + Orthophosphate (R00511, EC 3.1.3.5). Catalysed by 5'-nucleotidase: nagD_2.
* CMP <=> CDP. ATP + CMP <=> ADP + CDP (R00512, EC 2.7.4.25). Catalysed by CMP/dCMP kinase: cmk (NCTC10437_03122).
* dCMP => Deoxycytidine. dCMP + H2O <=> Deoxycytidine + Orthophosphate (R01664, EC 3.1.3.5). Catalysed by 5'-nucleotidase: nagD_2.
* dCMP <=> dCDP. ATP + dCMP <=> ADP + dCDP (R01665, EC 2.7.4.25). Catalysed by CMP/dCMP kinase: cmk.
* 2'-Deoxy-5-hydroxymethylcytidine-5'-diphosphate => 2'-Deoxy-5-hydroxymethylcytidine-5'-triphosphate. 2'-Deoxy-5-hydroxymethylcytidine-5'-diphosphate + ATP <=> 2'-Deoxy-5-hydroxymethylcytidine-5'-triphosphate + ADP (R00139, EC 2.7.4.6). Catalysed by nucleoside-diphosphate kinase: ndkA.
* Deoxycytidine => Deoxyuridine. Deoxycytidine + H2O <=> Deoxyuridine + Ammonia (R02485, EC 3.5.4.5). Catalysed by cytidine deaminase: cdd (NCTC10437_01301).
* dCTP => dUTP. dCTP + H2O <=> dUTP + Ammonia (R02325, EC 3.5.4.13). Catalysed by dCTP deaminase: dcd (NCTC10437_00435).
* Cytidine => Uridine. Cytidine + H2O <=> Uridine + Ammonia (R01878, EC 3.5.4.5). Catalysed by cytidine deaminase: cdd.
* 5-Methylcytosine => Thymine. 5-Methylcytosine + H2O <=> Thymine + Ammonia (R01411, EC 3.5.4.1). Catalysed by cytosine/creatinine deaminase: tadA_1.

[Compounds on the reference map, across all species]
UDP; DNA; RNA; CMP; CTP; L-Glutamine; UTP; Urea; beta-Alanine; UMP; Uracil; CDP; 5-Phospho-alpha-D-ribose 1-diphosphate; Carbamoyl phosphate; Thymine; Thymidine; 3-Oxopropanoate; dCMP; Orotate; Uridine; (S)-Dihydroorotate; dTDP; dTMP; dUMP; Cytosine; Malonate; 5,6-Dihydrouracil; N-Carbamoyl-L-aspartate; dCTP; dTTP; dUTP; Cytidine; Deoxyuridine; 2-Deoxy-D-ribose 1-phosphate; dCDP; Barbiturate; Deoxycytidine; 3',5'-Cyclic CMP; 3-Hydroxypropanoate; Orotidine 5'-phosphate; Pseudouridine 5'-phosphate; (R)-3-Amino-2-methylpropanoate; dUDP; 3'-UMP; Carbamate; Pseudouridine; Methylmalonate; 2',3'-Cyclic CMP; 2',3'-Cyclic UMP; 5-Methylcytosine; 3-Ureidopropionate; 5-Hydroxymethyldeoxycytidylate; 5-Methylbarbiturate; 3'-CMP; P1,P4-Bis(5'-uridyl) tetraphosphate; 2'-Deoxy-5-hydroxymethylcytidine-5'-diphosphate; 2'-Deoxy-5-hydroxymethylcytidine-5'-triphosphate; 3-Oxo-3-ureidopropanoate; (Z)-3-Ureidoacrylate peracid; (Z)-3-Peroxyaminoacrylate; Aminoacrylate; Ureidoacrylate; 3-Oxo-3-ureidoisobutyrate; (R)-5,6-Dihydrothymine; (R)-3-Ureidoisobutyrate; 3',5'-Cyclic UMP

[Modules complete in this genome]
* Pyrimidine ribonucleotide biosynthesis, UMP => UDP/UTP,CDP/CTP (M00052)
* Deoxyribonucleotide biosynthesis, ADP/GDP/CDP/UDP => dATP/dGTP/dCTP/dUTP (M00053)
* Pyrimidine deoxyribonucleotide biosynthesis, UDP => dTTP (M00938)

[Related pathways]
* Pentose phosphate pathway; Arginine biosynthesis; Alanine, aspartate and glutamate metabolism; Valine, leucine and isoleucine degradation; beta-Alanine metabolism
